Reactions with no subsystem in unclassified Anaeroplasmataceae (metagenomic species pangenome msp_2010) (part 1 of 2)
Subsystem of Gut microbiome atlas model msp_2010, a genome-scale metabolic model of unclassified Anaeroplasmataceae (metagenomic species pangenome msp_2010). It holds 326 reactions.

1. Triphosphate phosphohydrolase (rxn00106), EC 3.6.1.25, 3.6.1.1
   Phosphate + PPi => H2O + Triphosphate  (cytosol)

2. ATP:polyphosphate phosphotransferase (rxn00104), EC 2.7.4.1
   ADP + H+ + Triphosphate => ATP + PPi  (cytosol)

3. adenylate kinase (Inorganic triphosphate) (rxn10052), EC 2.7.4.3
   AMP + H+ + Triphosphate <=> ADP + PPi  (cytosol)

4. Adenosine 3',5'-bisphosphate 3'(2')-phosphohydrolase (rxn00137), EC 3.1.3.7
   H2O + Adenosine 3-5-bisphosphate => Phosphate + AMP + H+  (cytosol)

5. ATP:D-fructose 6-phosphotransferase (rxn00547), EC 2.7.1.1, 2.7.1.4
   ATP + D-Fructose => ADP + D-fructose-6-phosphate  (cytosol)

6. D-Glucose-6-phosphate ketol-isomerase (rxn00558), EC 5.3.1.9
   D-glucose-6-phosphate <=> D-fructose-6-phosphate  (cytosol)

7. D-Mannose-6-phosphate ketol-isomerase (rxn00559), EC 5.3.1.8
   D-mannose-6-phosphate <=> D-fructose-6-phosphate  (cytosol)

8. trans-1,2-dihydrobenzene-1,2-diol:NADP+ oxidoreductase (rxn00585), EC 1.3.1.20
   NADP + trans-1,2-Dihydrobenzene-1,2-diol => NADPH + H+ + Catechol  (cytosol)

9. Glycerophosphodiester glycerophosphohydrolase (rxn00622), EC 3.1.4.46
   H2O + Glycerophosphodiester => Alcohol + Glycerol-3-phosphate  (cytosol)

10. G3POA_BS (rxn05269), EC 2.3.1.15
   Glycerol-3-phosphate + 0.1 Palmitoyl-CoA + 0.03 strcoa + 0.03 Myristoyl-CoA + 0.07 fa11coa + 0.17 fa12coa + 0.01 fa1coa + 0.2 fa3coa + 0.34 fa4coa + 0.05 fa6coa <=> CoA + 0.01 1ag3p_BS  (cytosol)

11. glycerol-3-phosphate O-acyltransferase (rxn10410), EC 2.3.1.15
   Glycerol-3-phosphate + 0.1 Palmitoyl-CoA + 0.03 strcoa + 0.03 Myristoyl-CoA + 0.07 Iso-C17:0 CoA + 0.17 Anteiso-C17:0 CoA + 0.01 Iso-C14:0 CoA + 0.2 Iso-C15:0 CoA + 0.34 Anteiso-C15:0 CoA + 0.05 Iso-C16:0 CoA <=> CoA + 0.01 1ag3p_BS  (cytosol)

12. glycerol-3-phosphate acyltransferase (C12:0) (rxn08546), EC 2.3.1.15
   Glycerol-3-phosphate + Dodecanoyl-ACP => ACP + 1-dodecanoyl-sn-glycerol 3-phosphate  (cytosol)

13. 1-tetradec-7-enoyl-sn-glycerol 3-phosphate O-acyltransferase (n-C14:1) (rxn08085), EC 2.3.1.51
   Tetradecenoyl-ACP + 1-tetradec-7-enoyl-sn-glycerol 3-phosphate <=> ACP + 1,2-ditetradec-7-enoyl-sn-glycerol 3-phosphate  (cytosol)

14. 1-octadec-7-enoyl-sn-glycerol 3-phosphate O-acyltransferase (n-C18:1) (rxn08089), EC 2.3.1.51
   Octadecenoyl-ACP + 1-octadec-11-enoyl-sn-glycerol 3-phosphate <=> ACP + 1,2-dioctadec-11-enoyl-sn-glycerol 3-phosphate  (cytosol)

15. glycerol-3-phosphate acyltransferase (C14:1) (rxn08548), EC 2.3.1.15
   Glycerol-3-phosphate + Tetradecenoyl-ACP <=> ACP + 1-tetradec-7-enoyl-sn-glycerol 3-phosphate  (cytosol)

16. glycerol-3-phosphate acyltransferase (C18:1) (rxn08552), EC 2.3.1.15
   Glycerol-3-phosphate + Octadecenoyl-ACP <=> ACP + 1-octadec-11-enoyl-sn-glycerol 3-phosphate  (cytosol)

17. Lysophospholipase L1 (2-acylglycerophosphotidate, n-C18:1) (periplasm) (rxn08802), EC 3.1.1.5
   H2O + 1-octadec-11-enoyl-sn-glycerol 3-phosphate => H+ + Glycerol-3-phosphate + octadecenoate  (cytosol)

18. glycerol-3-phosphate acyltransferase (C14:0) (rxn08547), EC 2.3.1.15
   Glycerol-3-phosphate + Myristoyl-ACP => ACP + 1-tetradecanoyl-sn-glycerol 3-phosphate  (cytosol)

19. 1-tetradecanoyl-sn-glycerol 3-phosphate O-acyltransferase (n-C14:0) (rxn08084), EC 2.3.1.51
   Myristoyl-ACP + 1-tetradecanoyl-sn-glycerol 3-phosphate => ACP + 1,2-ditetradecanoyl-sn-glycerol 3-phosphate  (cytosol)

20. CDP-diacylglycerol synthetase (n-C14:0) (rxn08307), EC 2.7.7.41
   CTP + 1,2-ditetradecanoyl-sn-glycerol 3-phosphate <=> PPi + CDP-1,2-ditetradecanoylglycerol  (cytosol)

21. Phosphatidylglycerol synthase (n-C14:0) (rxn09109), EC 2.7.8.5
   Glycerol-3-phosphate + CDP-1,2-ditetradecanoylglycerol <=> CMP + Phosphatidylglycerophosphate ditetradecanoyl  (cytosol)

22. Phosphatidylserine syntase (n-C14:0) (rxn09206), EC 2.7.8.8
   L-Serine + CDP-1,2-ditetradecanoylglycerol => CMP + H+ + phosphatidylserine ditetradecanoyl  (cytosol)

23. Lysophospholipase L1 (2-acylglycerophosphotidate, n-C14:0) (periplasm) (rxn08797), EC 3.1.1.5
   H2O + 1-tetradecanoyl-sn-glycerol 3-phosphate => H+ + Glycerol-3-phosphate + Myristic acid  (cytosol)

24. glycerol-3-phosphate acyltransferase (C16:0) (rxn08549), EC 2.3.1.15
   Glycerol-3-phosphate + Palmitoyl-ACP => ACP + 1-hexadecanoyl-sn-glycerol 3-phosphate  (cytosol)

25. 1-hexadecanoyl-sn-glycerol 3-phosphate O-acyltransferase (n-C16:0) (rxn08086), EC 2.3.1.51
   Palmitoyl-ACP + 1-hexadecanoyl-sn-glycerol 3-phosphate => ACP + 1,2-dihexadecanoyl-sn-glycerol 3-phosphate  (cytosol)

26. CDP-diacylglycerol synthetase (n-C16:0) (rxn08309), EC 2.7.7.41
   CTP + 1,2-dihexadecanoyl-sn-glycerol 3-phosphate <=> PPi + CDP-1,2-dihexadecanoylglycerol  (cytosol)

27. Phosphatidylglycerol synthase (n-C16:0) (rxn09111), EC 2.7.8.5
   Glycerol-3-phosphate + CDP-1,2-dihexadecanoylglycerol => CMP + Phosphatidylglycerophosphate dihexadecanoyl  (cytosol)

28. Phosphatidylserine syntase (n-C16:0) (rxn09208), EC 2.7.8.8
   L-Serine + CDP-1,2-dihexadecanoylglycerol => CMP + H+ + phosphatidylserine dihexadecanoyl  (cytosol)

29. Lysophospholipase L1 (2-acylglycerophosphotidate, n-C16:0) (periplasm) (rxn08799), EC 3.1.1.5
   H2O + 1-hexadecanoyl-sn-glycerol 3-phosphate => H+ + Glycerol-3-phosphate + Palmitate  (cytosol)

30. glycerol-3-phosphate acyltransferase (C16:1) (rxn08550), EC 2.3.1.15
   Glycerol-3-phosphate + Hexadecenoyl-ACP => ACP + 1-hexadec-9-enoyl-sn-glycerol 3-phosphate  (cytosol)

31. 1-hexadec-7-enoyl-sn-glycerol 3-phosphate O-acyltransferase (n-C16:1) (rxn08087), EC 2.3.1.51
   Hexadecenoyl-ACP + 1-hexadec-9-enoyl-sn-glycerol 3-phosphate => ACP + 1,2-dihexadec-9-enoyl-sn-glycerol 3-phosphate  (cytosol)

32. CDP-diacylglycerol synthetase (n-C16:1) (rxn08310), EC 2.7.7.41
   CTP + 1,2-dihexadec-9-enoyl-sn-glycerol 3-phosphate <=> PPi + CDP-1,2-dihexadec-9-enoylglycerol  (cytosol)

33. Phosphatidylglycerol synthase (n-C16:1) (rxn09112), EC 2.7.8.5
   Glycerol-3-phosphate + CDP-1,2-dihexadec-9-enoylglycerol <=> CMP + Phosphatidylglycerophosphate dihexadec-9-enoyl  (cytosol)

34. Phosphatidylserine syntase (n-C16:1) (rxn09209), EC 2.7.8.8
   L-Serine + CDP-1,2-dihexadec-9-enoylglycerol => CMP + H+ + phosphatidylserine dihexadec-9-enoyl  (cytosol)

35. Lysophospholipase L1 (2-acylglycerophosphotidate, n-C16:1) (periplasm) (rxn08800), EC 3.1.1.5
   H2O + 1-hexadec-9-enoyl-sn-glycerol 3-phosphate => H+ + Glycerol-3-phosphate + hexadecenoate  (cytosol)

36. glycerol-3-phosphate acyltransferase (C18:0) (rxn08551), EC 2.3.1.15
   Glycerol-3-phosphate + Octadecanoyl-ACP => ACP + 1-octadecanoyl-sn-glycerol 3-phosphate  (cytosol)

37. 1-octadecanoyl-sn-glycerol 3-phosphate O-acyltransferase (n-C18:0) (rxn08088), EC 2.3.1.51
   Octadecanoyl-ACP + 1-octadecanoyl-sn-glycerol 3-phosphate => ACP + 1,2-dioctadecanoyl-sn-glycerol 3-phosphate  (cytosol)

38. CDP-diacylglycerol synthetase (n-C18:0) (rxn08311), EC 2.7.7.41
   CTP + 1,2-dioctadecanoyl-sn-glycerol 3-phosphate <=> PPi + CDP-1,2-dioctadecanoylglycerol  (cytosol)

39. Phosphatidylglycerol synthase (n-C18:0) (rxn09113), EC 2.7.8.5
   Glycerol-3-phosphate + CDP-1,2-dioctadecanoylglycerol <=> CMP + Phosphatidylglycerophosphate dioctadecanoyl  (cytosol)

40. Phosphatidylserine syntase (n-C18:0) (rxn09210), EC 2.7.8.8
   L-Serine + CDP-1,2-dioctadecanoylglycerol => CMP + H+ + phosphatidylserine dioctadecanoyl  (cytosol)

41. Lysophospholipase L1 (2-acylglycerophosphotidate, n-C18:0) (periplasm) (rxn08801), EC 3.1.1.5
   H2O + 1-octadecanoyl-sn-glycerol 3-phosphate => H+ + Glycerol-3-phosphate + ocdca  (cytosol)

42. Phosphatidylglycerol synthase (n-C12:0) (rxn09108), EC 2.7.8.5
   Glycerol-3-phosphate + CDP-1,2-didodecanoylglycerol <=> CMP + Phosphatidylglycerophosphate didodecanoyl  (cytosol)

43. Phosphatidylglycerol synthase (n-C14:1) (rxn09110), EC 2.7.8.5
   Glycerol-3-phosphate + CDP-1,2-ditetradec-7-enoylglycerol <=> CMP + Phosphatidylglycerophosphate ditetradec-7-enoyl  (cytosol)

44. Phosphatidylglycerol synthase (n-C18:1) (rxn09114), EC 2.7.8.5
   Glycerol-3-phosphate + CDP-1,2-dioctadec-11-enoylglycerol <=> CMP + Phosphatidylglycerophosphate dioctadec-11-enoyl  (cytosol)

45. palmitoyl-glycerol-3-phosphate O-acyltransferase (rxn10202), EC 2.3.1.15
   Glycerol-3-phosphate + Palmitoyl-CoA => CoA + 1-hexadecanoyl-sn-glycerol 3-phosphate  (cytosol)

46. palmitoyl-1-acylglycerol-3-phosphate O-acyltransferase (rxn10211), EC 2.3.1.51
   Palmitoyl-CoA + 1-hexadecanoyl-sn-glycerol 3-phosphate => CoA + 1,2-dihexadecanoyl-sn-glycerol 3-phosphate  (cytosol)

47. myristoyl-glycerol-3-phosphate O-acyltransferase (rxn10203), EC 2.3.1.15
   Glycerol-3-phosphate + Myristoyl-CoA => CoA + 1-tetradecanoyl-sn-glycerol 3-phosphate  (cytosol)

48. myristoyl-1-acylglycerol-3-phosphate O-acyltransferase (rxn10212), EC 2.3.1.51
   Myristoyl-CoA + 1-tetradecanoyl-sn-glycerol 3-phosphate => CoA + 1,2-ditetradecanoyl-sn-glycerol 3-phosphate  (cytosol)

49. isoheptadecanoyl-glycerol-3-phosphate O-acyltransferase (rxn10205), EC 2.3.1.15
   Glycerol-3-phosphate + fa11coa => CoA + 1-isoheptadecanoyl-sn-glycerol 3-phosphate  (cytosol)

50. isoheptadecanoyl-1-acylglycerol-3-phosphate O-acyltransferase (rxn10214), EC 2.3.1.51
   fa11coa + 1-isoheptadecanoyl-sn-glycerol 3-phosphate => CoA + 1,2-diisoheptadecanoyl-sn-glycerol 3-phosphate  (cytosol)

51. isoheptadecanoyl-phosphatidate cytidylyltransferase (rxn10220), EC 2.7.7.41
   CTP + 1,2-diisoheptadecanoyl-sn-glycerol 3-phosphate <=> PPi + CDP-1,2-diisoheptadecanoylglycerol  (cytosol)

52. isoheptadecanoyl-CDPdiacylglycerol-serine O-phosphatidyltransferase (rxn10226), EC 2.7.8.8
   L-Serine + CDP-1,2-diisoheptadecanoylglycerol => CMP + H+ + Diisoheptadecanoylphosphatidylserine  (cytosol)

53. isoheptadecanoyl-CDPdiacylglycerol:sn-glycerol-3-phosphate 3-phosphatidyltransferase (rxn10259), EC 2.7.8.5
   Glycerol-3-phosphate + CDP-1,2-diisoheptadecanoylglycerol => CMP + Diisoheptadecanoylphosphatidylglycerophosphate  (cytosol)

54. anteisoheptadecanoyl-glycerol-3-phosphate O-acyltransferase (rxn10206), EC 2.3.1.15
   Glycerol-3-phosphate + fa12coa => CoA + 1-anteisoheptadecanoyl-sn-glycerol 3-phosphate  (cytosol)

55. anteisoheptadecanoyl-1-acylglycerol-3-phosphate O-acyltransferase (rxn10215), EC 2.3.1.51
   fa12coa + 1-anteisoheptadecanoyl-sn-glycerol 3-phosphate => CoA + 1,2-dianteisoheptadecanoyl-sn-glycerol 3-phosphate  (cytosol)

56. anteisoheptadecanoyl-phosphatidate cytidylyltransferase (rxn10221), EC 2.7.7.41
   CTP + 1,2-dianteisoheptadecanoyl-sn-glycerol 3-phosphate <=> PPi + CDP-1,2-dianteisoheptadecanoylglycerol  (cytosol)

57. anteisoheptadecanoyl-CDPdiacylglycerol-serine O-phosphatidyltransferase (rxn10227), EC 2.7.8.8
   L-Serine + CDP-1,2-dianteisoheptadecanoylglycerol => CMP + H+ + Dianteisoheptadecanoylphosphatidylserine  (cytosol)

58. anteisoheptadecanoyl-CDPdiacylglycerol:sn-glycerol-3-phosphate 3-phosphatidyltransferase (rxn10260), EC 2.7.8.5
   Glycerol-3-phosphate + CDP-1,2-dianteisoheptadecanoylglycerol => CMP + Dianteisoheptadecanoylphosphatidylglycerophosphate  (cytosol)

59. isotetradecanoyl-glycerol-3-phosphate O-acyltransferase (rxn10207), EC 2.3.1.15
   Glycerol-3-phosphate + fa1coa => CoA + 1-isotetradecanoyl-sn-glycerol 3-phosphate  (cytosol)

60. isotetradecanoyl-1-acylglycerol-3-phosphate O-acyltransferase (rxn10216), EC 2.3.1.51
   fa1coa + 1-isotetradecanoyl-sn-glycerol 3-phosphate => CoA + 1,2-diisotetradecanoyl-sn-glycerol 3-phosphate  (cytosol)

61. isotetradecanoyl-phosphatidate cytidylyltransferase (rxn10222), EC 2.7.7.41
   CTP + 1,2-diisotetradecanoyl-sn-glycerol 3-phosphate <=> PPi + CDP-1,2-diisotetradecanoylglycerol  (cytosol)

62. isotetradecanoyl-CDPdiacylglycerol-serine O-phosphatidyltransferase (rxn10228), EC 2.7.8.8
   L-Serine + CDP-1,2-diisotetradecanoylglycerol => CMP + H+ + Diisotetradecanoylphosphatidylserine  (cytosol)

63. isotetradecanoyl-CDPdiacylglycerol:sn-glycerol-3-phosphate 3-phosphatidyltransferase (rxn10261), EC 2.7.8.5
   Glycerol-3-phosphate + CDP-1,2-diisotetradecanoylglycerol => CMP + Diisotetradecanoylphosphatidylglycerophosphate  (cytosol)

64. isopentadecanoyl-glycerol-3-phosphate O-acyltransferase (rxn10208), EC 2.3.1.15
   Glycerol-3-phosphate + fa3coa => CoA + 1-isopentadecanoyl-sn-glycerol 3-phosphate  (cytosol)

65. isopentadecanoyl-1-acylglycerol-3-phosphate O-acyltransferase (rxn10217), EC 2.3.1.51
   fa3coa + 1-isopentadecanoyl-sn-glycerol 3-phosphate => CoA + 1,2-diisopentadecanoyl-sn-glycerol 3-phosphate  (cytosol)

66. isopentadecanoyl-phosphatidate cytidylyltransferase (rxn10223), EC 2.7.7.41
   CTP + 1,2-diisopentadecanoyl-sn-glycerol 3-phosphate <=> PPi + CDP-1,2-diisopentadecanoylglycerol  (cytosol)

67. isopentadecanoyl-CDPdiacylglycerol-serine O-phosphatidyltransferase (rxn10229), EC 2.7.8.8
   L-Serine + CDP-1,2-diisopentadecanoylglycerol => CMP + H+ + Diisopentadecanoylphosphatidylserine  (cytosol)

68. isopentadecanoyl-CDPdiacylglycerol:sn-glycerol-3-phosphate 3-phosphatidyltransferase (rxn10262), EC 2.7.8.5
   Glycerol-3-phosphate + CDP-1,2-diisopentadecanoylglycerol => CMP + Diisopentadecanoylphosphatidylglycerophosphate  (cytosol)

69. anteisopentadecanoyl-glycerol-3-phosphate O-acyltransferase (rxn10209), EC 2.3.1.15
   Glycerol-3-phosphate + fa4coa => CoA + 1-anteisopentadecanoyl-sn-glycerol 3-phosphate  (cytosol)

70. anteisopentadecanoyl-1-acylglycerol-3-phosphate O-acyltransferase (rxn10218), EC 2.3.1.51
   fa4coa + 1-anteisopentadecanoyl-sn-glycerol 3-phosphate => CoA + 1,2-dianteisopentadecanoyl-sn-glycerol 3-phosphate  (cytosol)

71. anteisopentadecanoyl-phosphatidate cytidylyltransferase (rxn10224), EC 2.7.7.41
   CTP + 1,2-dianteisopentadecanoyl-sn-glycerol 3-phosphate <=> PPi + CDP-1,2-dianteisopentadecanoylglycerol  (cytosol)

72. anteisopentadecanoyl-CDPdiacylglycerol-serine O-phosphatidyltransferase (rxn10230), EC 2.7.8.8
   L-Serine + CDP-1,2-dianteisopentadecanoylglycerol => CMP + H+ + Dianteisopentadecanoylphosphatidylserine  (cytosol)

73. anteisopentadecanoyl-CDPdiacylglycerol:sn-glycerol-3-phosphate 3-phosphatidyltransferase (rxn10263), EC 2.7.8.5
   Glycerol-3-phosphate + CDP-1,2-dianteisopentadecanoylglycerol => CMP + Dianteisopentadecanoylphosphatidylglycerophosphate  (cytosol)

74. isohexadecanoyl-glycerol-3-phosphate O-acyltransferase (rxn10210), EC 2.3.1.15
   Glycerol-3-phosphate + fa6coa => CoA + 1-isohexadecanoyl-sn-glycerol 3-phosphate  (cytosol)

75. isohexadecanoyl-1-acylglycerol-3-phosphate O-acyltransferase (rxn10219), EC 2.3.1.51
   fa6coa + 1-isohexadecanoyl-sn-glycerol 3-phosphate => CoA + 1,2-diisohexadecanoyl-sn-glycerol 3-phosphate  (cytosol)

76. isohexadecanoyl-phosphatidate cytidylyltransferase (rxn10225), EC 2.7.7.41
   CTP + 1,2-diisohexadecanoyl-sn-glycerol 3-phosphate <=> PPi + CDP-1,2-diisohexadecanoylglycerol  (cytosol)

77. isohexadecanoyl-CDPdiacylglycerol-serine O-phosphatidyltransferase (rxn10231), EC 2.7.8.8
   L-Serine + CDP-1,2-diisohexadecanoylglycerol => CMP + H+ + Diisohexadecanoylphosphatidylserine  (cytosol)

78. isohexadecanoyl-CDPdiacylglycerol:sn-glycerol-3-phosphate 3-phosphatidyltransferase (rxn10264), EC 2.7.8.5
   Glycerol-3-phosphate + CDP-1,2-diisohexadecanoylglycerol => CMP + Diisohexadecanoylphosphatidylglycerophosphate  (cytosol)

79. fatty-acid-CoA ligase (octadecanoate transport via vectoral Co-A coupling) (rxn08454), EC 6.2.1.3
   ATP + CoA + H+ + ocdca => PPi + AMP + strcoa  (cytosol)

80. stearoyl-1-acylglycerol-3-phosphate O-acyltransferase (rxn10213), EC 2.3.1.51
   strcoa + 1-octadecanoyl-sn-glycerol 3-phosphate => CoA + 1,2-dioctadecanoyl-sn-glycerol 3-phosphate  (cytosol)

81. fatty-acid-CoA ligase (hexadecenoate transport via vectoral Co-A coupling) (rxn08453), EC 6.2.1.3
   ATP + CoA + H+ + hexadecenoate => PPi + AMP + Hexadecenoyl-CoA  (cytosol)

82. fatty-acid-CoA ligase (octadecenoate transport via vectoral Co-A coupling) (rxn08455), EC 6.2.1.3
   ATP + CoA + H+ + octadecenoate => PPi + AMP + Octadecenoyl-CoA  (cytosol)

83. Lysophospholipase L1 (2-acylglycerophosphotidate, n-C14:1) (periplasm) (rxn08798), EC 3.1.1.5
   H2O + 1-tetradec-7-enoyl-sn-glycerol 3-phosphate => H+ + Glycerol-3-phosphate + tetradecenoate  (cytosol)

84. fatty-acid-CoA ligase (tetradecenoate transport via vectoral Co-A coupling) (rxn08451), EC 6.2.1.3
   ATP + CoA + H+ + tetradecenoate => PPi + AMP + Tetradecenoyl-CoA  (cytosol)

85. CDP-diacylglycerol synthetase (n-C18:1) (rxn08312), EC 2.7.7.41
   CTP + 1,2-dioctadec-11-enoyl-sn-glycerol 3-phosphate <=> PPi + CDP-1,2-dioctadec-11-enoylglycerol  (cytosol)

86. Phosphatidylserine syntase (n-C18:1) (rxn09211), EC 2.7.8.8
   L-Serine + CDP-1,2-dioctadec-11-enoylglycerol => CMP + H+ + phosphatidylserine dioctadec-11-enoyl  (cytosol)

87. CDP-diacylglycerol synthetase (n-C14:1) (rxn08308), EC 2.7.7.41
   CTP + 1,2-ditetradec-7-enoyl-sn-glycerol 3-phosphate <=> PPi + CDP-1,2-ditetradec-7-enoylglycerol  (cytosol)

88. Phosphatidylserine syntase (n-C14:1) (rxn09207), EC 2.7.8.8
   L-Serine + CDP-1,2-ditetradec-7-enoylglycerol => CMP + H+ + phosphatidylserine ditetradec-7-enoyl  (cytosol)

89. 1-tetradecanoyl-sn-glycerol 3-phosphate O-acyltransferase (n-C12:0) (rxn08083), EC 2.3.1.51
   Dodecanoyl-ACP + 1-dodecanoyl-sn-glycerol 3-phosphate => ACP + 1,2-didodecanoyl-sn-glycerol 3-phosphate  (cytosol)

90. CDP-diacylglycerol synthetase (n-C12:0) (rxn08306), EC 2.7.7.41
   CTP + 1,2-didodecanoyl-sn-glycerol 3-phosphate <=> PPi + CDP-1,2-didodecanoylglycerol  (cytosol)

91. Phosphatidylserine syntase (n-C12:0) (rxn09205), EC 2.7.8.8
   L-Serine + CDP-1,2-didodecanoylglycerol => CMP + H+ + phosphatidylserine didodecanoyl  (cytosol)

92. Lysophospholipase L1 (2-acylglycerophosphotidate, n-C12:0) (periplasm) (rxn08796), EC 3.1.1.5
   H2O + 1-dodecanoyl-sn-glycerol 3-phosphate => H+ + Glycerol-3-phosphate + ddca  (cytosol)

93. fatty-acid-CoA ligase (dodecanoate transport via vectoral Co-A coupling) (rxn08449), EC 6.2.1.3
   ATP + CoA + H+ + ddca => PPi + AMP + Lauroyl-CoA  (cytosol)

94. sn-Glycero-3-phospho-1-inositol glycerophosphohydrolase (rxn00889), EC 3.1.4.44, 3.1.4.46
   H2O + sn-glycero-3-Phospho-1-inositol => Glycerol-3-phosphate + L-Inositol  (cytosol)

95. Cystathionine L-homocysteine-lyase (deaminating) (rxn00950), EC 4.4.1.8
   H2O + Cystathionine <=> NH3 + Pyruvate + Homocysteine  (cytosol)

96. rxn05938, EC 1.2.7.1
   CoA + Pyruvate + Oxidizedferredoxin => CO2 + Acetyl-CoA + H+ + Reducedferredoxin  (cytosol)

97. Acetyl-CoA:chloramphenicol O3-acetyltransferase (rxn02199), EC 2.3.1.28
   Acetyl-CoA + Chloramphenicol => CoA + Chloramphenicol 3-acetate  (cytosol)

98. Acyl-CoA:beta-D-galactoside 6-acetyltransferase (rxn06190), EC 2.3.1.18
   Acetyl-CoA + beta-D-Galactoside => CoA + 6-Acetyl-beta-D-galactoside  (cytosol)

99. Acetyl-CoA:carbon-dioxide ligase (ADP-forming) (rxn06673), EC 6.4.1.2
   Acetyl-CoA + Carboxybiotin-carboxyl-carrier protein => Malonyl-CoA + Holo-[carboxylase]  (cytosol)

100. Biomass_Bacteria
   54.613 H2O + 59.98 ATP + 0.001787 NAD + 4.5e-05 NADH + 0.000335 NADPH + 0.000112 NADP + 0.000168 CoA + 0.01128 NH3 + 0.000223 FAD + 0.000223 Pyridoxal phosphate + 0.000223 S-Adenosyl-L-methionine + 0.000279 Acetyl-CoA + 0.2557 L-Glutamate + 0.000223 Heme + 0.003008 Mn2+ + 0.5953 Glycine + 0.003008 Zn2+ + 0.4991 L-Alanine + 0.2091 GTP + 0.3334 L-Lysine + 0.2342 L-Aspartate + 0.000223 GSH + 0.00376 Sulfate + 0.2874 L-Arginine + 0.1298 CTP + 0.2557 L-Glutamine + 0.2097 L-Serine + 0.000223 TPP + 0.003008 Cu2+ + 0.1493 L-Methionine + 0.1401 UTP + 0.004512 Ca2+ + 0.05523 L-Tryptophan + 0.18 L-Phenylalanine + 0.134 L-Tyrosine + 3.1e-05 Malonyl-CoA + 9.8e-05 Succinyl-CoA + 0.08899 L-Cysteine + 0.000223 Tetrahydrofolate + 0.004512 Cl- + 0.4378 L-Leucine + 0.02481 dATP + 0.03327 Putrescine + 0.0921 L-Histidine + 0.000223 5-10-Methylenetetrahydrofolate + 0.2148 L-Proline + 0.2342 L-Asparagine + 0.003008 Co2+ + 0.4119 L-Valine + 0.2465 L-Threonine + 0.000223 10-Formyltetrahydrofolate + 0.000223 Chorismate + 0.000223 Riboflavin + 0.02561 dGTP + 0.007519 Mg + 0.006744 Spermidine + 0.2823 L-Isoleucine + 0.000223 5-Methyltetrahydrofolate + 0.02561 dCTP + 0.02481 TTP + 0.000223 Siroheme + 5.5e-05 Bactoprenyl diphosphate + 0.006767 Fe2+ + 0.006767 fe3 + 0.001345 two linked disacharide tripeptide murein units (uncrosslinked, middle of chain) + 0.000605 two disacharide linked murein units, tripeptide crosslinked tetrapeptide (A2pm->D-ala) (middle of chain) + 0.005381 two linked disacharide tetrapeptide murein units (uncrosslinked, middle of chain) + 0.005448 two disacharide linked murein units, tetrapeptide corsslinked tetrapeptide (A2pm->D-ala) (middle of chain) + 0.000673 three disacharide linked murein units (tetrapeptide crosslinked tetrapeptide (A2pm->D-ala) & tetrapeptide corsslinked tetrapeptide (A2pm->D-ala)) (middle of chain) => 59.81 ADP + 58.8062 Phosphate + 0.7498 PPi + 59.81 H+ + Biomass  (cytosol)

101. Enoyl-CoA hydratase/aldolase (rxn12676)
   H2O + 4-Coumaroyl-CoA <=> Acetyl-CoA + p-Hydroxybenzaldehyde  (cytosol)

102. 4-hydroxybenzoyl-CoA formation (rxn13207)
   H2O + NAD + CoA + 4-Coumaroyl-CoA <=> NADH + Acetyl-CoA + H+ + 4-hydroxybenoyl-CoA  (cytosol)

103. 4-hydroxybenzoate formation (rxn13208)
   H2O + 4-hydroxybenoyl-CoA <=> CoA + H+ + 4-Hydroxybenzoate  (cytosol)

104. 4-hydroxy-benzyl-alcohol dehydrogenase (rxn12239)
   NAD + 4-Hydroxy-benzylalcohol <=> NADH + H+ + p-Hydroxybenzaldehyde  (cytosol)

105. L-Glutamate:ferredoxin oxidoreductase (transaminating) (rxn05760), EC 1.4.7.1
   2 L-Glutamate + Oxidizedferredoxin <=> 2-Oxoglutarate + L-Glutamine + 2 H+ + Reducedferredoxin  (cytosol)

106. 4-Hydroxy-L-glutamate:2-oxoglutarate aminotransferase (rxn02339), EC 2.6.1.23, 2.6.1.1
   2-Oxoglutarate + 4-Hydroxy-L-glutamate <=> L-Glutamate + 4-Hydroxy-2-oxoglutarate  (cytosol)

107. rxn11732, EC 1.1.1.95
   NADH + 2-Oxoglutarate + H+ => NAD + 2-Hydroxyglutarate  (cytosol)

108. Ferredoxin:NADP+ oxidoreductase (rxn05937), EC 1.18.1.2
   NADP + H+ + Reducedferredoxin <=> NADPH + Oxidizedferredoxin  (cytosol)

109. Reduced ferredoxin:H+ oxidoreductase (rxn05759), EC 1.12.7.2
   2 Oxidizedferredoxin + H2 => 2 H+ + 2 Reducedferredoxin  (cytosol)

110. 2-oxobutanoate:ferredoxin 2-oxidoreductase (CoA-propionylating) (rxn05940), EC 1.2.7.1, 1.2.7.2
   CoA + 2-Oxobutyrate + Oxidizedferredoxin <=> CO2 + H+ + Propionyl-CoA + Reducedferredoxin  (cytosol)

111. 3-(indol-3-yl)pyruvate:ferredoxin oxidoreductase (rxn07193), EC 1.2.7.8
   CO2 + H+ + S-2-(Indol-3-yl)acetyl-CoA + Reducedferredoxin => CoA + Indolepyruvate + Oxidizedferredoxin  (cytosol)

112. PDH2 (rxn10951), EC 1.2.7.1
   CoA + Pyruvate + FMN + H+ => CO2 + Acetyl-CoA + FMNH2  (cytosol)

113. TMDSf (rxn11007), EC 2.1.1.45
   5-10-Methylenetetrahydrofolate + dUMP + FMNH2 <=> FMN + Tetrahydrofolate + dTMP  (cytosol)

114. Hypothetical enzyme (rxn13147)
   H2O + Pyruvate + Glyceraldehyde3-phosphate => Phosphate + CO2 + 1-Deoxy-D-xylulose  (cytosol)

115. thiazole synthesis from xylulose (rxn10816)
   L-Tyrosine + L-Cysteine + 1-Deoxy-D-xylulose => H2O + CO2 + NH3 + Pyruvate + 2 H+ + 4-Methyl-5--2-hydroxyethyl-thiazole + 4-Hydroxy-benzylalcohol  (cytosol)

116. rxn90004, EC 2.7.1.40
   Pyruvate + dCTP <=> Phosphoenolpyruvate + dCDP  (cytosol)

117. CTP:pyruvate O2-phosphotransferase (rxn00411), EC 2.7.1.40
   Phosphoenolpyruvate + CDP => Pyruvate + CTP  (cytosol)

118. rxn90005, EC 2.7.1.40
   Pyruvate + TTP <=> Phosphoenolpyruvate + dTDP  (cytosol)

119. UTP:pyruvate O2-phosphotransferase (rxn00460), EC 2.7.1.40
   UDP + Phosphoenolpyruvate => Pyruvate + UTP  (cytosol)

120. ITP:pyruvate O2-phosphotransferase (rxn00517), EC 2.7.1.40
   Phosphoenolpyruvate + IDP => Pyruvate + ITP  (cytosol)

121. adentylate kinase (ITP) (rxn08067), EC 2.7.4.3
   AMP + ITP <=> ADP + IDP  (cytosol)

122. ribonucleoside-triphosphate reductase (CTP) (flavodoxin) (rxn09237)
   CTP + flavodoxin (reduced) <=> H2O + dCTP + flavodoxin (oxidized)  (cytosol)

123. flavodoxin reductase (NADPH) (rxn08519), EC 1.18.1.2
   NADPH + H+ + flavodoxin (oxidized) <=> NADP + flavodoxin (reduced)  (cytosol)

124. ribonucleoside-triphosphate reductase (ATP) (flavodoxin) (rxn09235)
   ATP + flavodoxin (reduced) <=> H2O + dATP + flavodoxin (oxidized)  (cytosol)

125. rxn90003, EC 2.7.2.3
   H+ + dATP + 3-Phosphoglycerate <=> dADP + 1,3-Bisphospho-D-glycerate  (cytosol)

126. rxn90002, EC 2.7.2.3
   H+ + 3-Phosphoglycerate + dGTP <=> 1,3-Bisphospho-D-glycerate + dGDP  (cytosol)

127. phosphopantothenate-cysteine ligase (rxn10003), EC 6.3.2.5
   CTP + L-Cysteine + 4-phosphopantothenate => Phosphate + H+ + CDP + (R)-4'-Phosphopantothenoyl-L-cysteine  (cytosol)

128. S-(5-deoxy-D-ribos-5-yl)-L-homocysteine homocysteine-lyase (rxn00955), EC 4.4.1.21
   H2O + S-Ribosylhomocysteine => D-Ribose + Homocysteine  (cytosol)

129. Lactose 6-phosphate galactohydrolase (rxn01228), EC 3.2.1.23
   H2O + Lactose-6-phosphate => Phosphate + H+ + LACT  (cytosol)

130. Lactose galactohydrolase (rxn00816), EC 3.2.1.108, 3.2.1.23
   H2O + LACT => D-Glucose + Galactose  (cytosol)

131. Glucokinase (rxn09502), EC 2.7.1.2
   ATP + D-Glucose => ADP + beta-D-Glucose 6-phosphate  (cytosol)

132. beta-glucosidase (methyl-alpha-D-glucoside) (rxn09978), EC 3.2.1.21
   H2O + alpha-Methyl-D-glucoside <=> D-Glucose + Methanol  (cytosol)

133. beta-glucosidase (rxn09979), EC 3.2.1.21
   H2O + beta-Methylglucoside <=> D-Glucose + Methanol  (cytosol)

134. Protein-L-glutamate-O4-methyl-ester acylhydrolase (rxn06196), EC 3.1.1.61
   H2O + Protein glutamate methyl ester <=> H+ + Methanol + Protein glutamate  (cytosol)

135. S-Adenosyl-L-methionine:protein-L-glutamate O-methyltransferase (rxn06195), EC 2.1.1.80
   S-Adenosyl-L-methionine + Protein glutamate => S-Adenosyl-homocysteine + Protein glutamate methyl ester  (cytosol)

136. uroporphyrinogen methyltransferase (rxn09557), EC 2.1.1.107
   2 S-Adenosyl-L-methionine + UroporphyrinogenIII <=> 2 S-Adenosyl-homocysteine + 4 H+ + Sirohydrochlorin  (cytosol)

137. sirohydrochlorin ferrochelatase (rxn12221)
   Fe2+ + Sirohydrochlorin <=> 2 H+ + Siroheme  (cytosol)

138. aldose-1-epimerase (rxn08582), EC 5.1.3.3
   beta D-Galactose <=> Galactose  (cytosol)

139. butanoate:NAD+ delta2-oxidoreductase (rxn01237), EC 1.3.1.31
   NADH + H+ + 2-Butenoate => NAD + Butyrate  (cytosol)

140. Pyrimidine-5'-nucleotide phosphoribo(deoxyribo)hydrolase (rxn01562), EC 3.2.2.10
   H2O + Pyrimidine 5'-nucleotide => 3 H+ + ribose-5-phosphate + Pyrimidine  (cytosol)

141. D-Sedoheptulose-7-phosphate:thiamin diphosphate (rxn04678), EC 2.2.1.1
   TPP + Sedoheptulose7-phosphate <=> ribose-5-phosphate + 2-(1,2-Dihydroxyethyl)-TPP  (cytosol)

142. D-xylulose-5-phosphate:thiamin diphosphate (rxn04676), EC 2.2.1.1, 2.2.1.3
   TPP + D-Xylulose5-phosphate <=> Glyceraldehyde3-phosphate + 2-(1,2-Dihydroxyethyl)-TPP  (cytosol)

143. Pyrimidine-nucleoside:orthophosphate alpha-D-ribosyltransferase (rxn01650), EC 2.4.2.2
   Phosphate + N-D-Ribosylpyrimidine <=> Pyrimidine + Ribose 1-phosphate  (cytosol)

144. Purine nucleoside:orthophosphate ribosyltransferase (rxn01684), EC 2.4.2.1
   Phosphate + H+ + Nebularine <=> Purine + Ribose 1-phosphate  (cytosol)

145. Cyclopentanol:NAD+ oxidoreductase (rxn01855), EC 1.1.1.163
   NADH + H+ + Cyclopentanone => NAD + Cyclopentanol  (cytosol)

146. 2-Acyl-sn-glycero-3-phosphocholine acylhydrolase (rxn01982), EC 3.1.1.5
   H2O + 3-Lysolecithin => Carboxylic acid + H+ + Glycerophosphocholine  (cytosol)

147. (R)-10-Hydroxystearate 10-hydro-lyase (rxn02023), EC 4.2.1.53
   H2O + Oleate => (R)-10-Hydroxystearate  (cytosol)

148. D-O-Phosphoserine phosphohydrolase (rxn02046), EC 3.1.3.3
   H2O + D-O-Phosphoserine => Phosphate + H+ + D-Serine  (cytosol)

149. 2-Propyn-1-al:NAD+ oxidoreductase (rxn02106), EC 1.2.1.3
   H2O + NAD + 2-Propyn-1-al => NADH + 2 H+ + Propynoate  (cytosol)

150. dTDPglucose 4-epimerase (rxn02138), EC 5.1.3.2
   dTDPglucose <=> dTDP-galactose  (cytosol)

151. Galactosylglycerol galactohydrolase (rxn02581), EC 3.2.1.23
   H2O + Galactosylglycerol => Glycerol + Galactose  (cytosol)

152. (S,S)-Butane-2,3-diol:NAD+ oxidoreductase (rxn02632), EC 1.1.1.76
   NAD + (S,S)-2,3-Butanediol <=> NADH + H+ + (S)-Acetoin  (cytosol)

153. N-Acetylmuramoyl-Ala amidohydrolase (rxn02875), EC 3.5.1.28
   H2O + N-Acetylmuramoyl-Ala <=> L-Alanine + N-Acetyl-D-muramoate  (cytosol)

154. N-Acetylmuramoyl-Ala amidohydrolase (rxn14346), EC 3.5.1.28
   H2O + N-Acetylmuramoyl-Ala <=> L-Alanine + N-Acetylmuramate  (cytosol)

155. Trihexosylceramide N-acetylhexosaminohydrolase (rxn02922), EC 3.2.1.52
   H2O + Globoside => N-Acetyl-D-chondrosamine + Trihexosylceramide  (cytosol)

156. 3-Phospho-D-erythronate hydro-lyase (rxn02936), EC 4.2.1.11
   3-Phospho-D-erythronate <=> H2O + Phosphoenol-4-deoxy-3-tetrulosonate  (cytosol)

157. Glycodeoxycholate amidohydrolase (rxn03094), EC 3.5.1.24
   H2O + Glycodeoxycholate <=> Glycine + Deoxycholate  (cytosol)

158. Succinyl-CoA:glycine C-succinyl-transferase(decarboxylating) (rxn00600), EC 2.3.1.37
   Glycine + Succinyl-CoA <=> CoA + 2-Amino-3-oxoadipate  (cytosol)

159. Succinyl-CoA:glycine C-succinyl-transferase(decarboxylating) (rxn01627), EC 2.3.1.37
   H+ + 2-Amino-3-oxoadipate => CO2 + 5-Aminolevulinate  (cytosol)

160. Taurodeoxycholate amidohydrolase (rxn03095), EC 3.5.1.24
   H2O + Taurodeoxycholate <=> Taurine + Deoxycholate  (cytosol)

161. 1-(1-Alkenyl)-sn-glycero-3-phosphocholine acylhydrolase (rxn03102), EC 3.1.1.5
   H2O + 1-Alkenylglycerophosphocholine => H+ + Glycerophosphocholine + Alkenate  (cytosol)

162. ATP:L-methione S-adenosyltransferase (rxn03264), EC 2.5.1.6
   H2O + ATP + Selenomethionine <=> Phosphate + PPi + Se-Adenosylselenomethionine  (cytosol)

163. rxn03282, EC 1.1.1.1
   NAD + 5beta-Cholestane-3alpha,7alpha,26-triol <=> NADH + H+ + 3alpha,7alpha-Dihydroxy-5beta-cholestan-26-al  (cytosol)

164. 3alpha,7alpha-Dihydroxy-5beta-cholestan-26-al:NAD+ oxidoreductase (rxn03106), EC 1.2.1.3
   H2O + NAD + 3alpha,7alpha-Dihydroxy-5beta-cholestan-26-al => NADH + 2 H+ + 3alpha,7alpha-Dihydroxy-5beta-cholestanate  (cytosol)